Ubiquinone biosynthesis in Microbotryum intermedium

Class: Cofactor biosynthesis. Proteins placed by automatic annotation (unreviewed entries).

Member: 2-methoxy-6-polyprenyl-1,4-benzoquinol methylase (EC 2.1.1.201). Genes: COQ5 (BQ2448_4913, A0A238FHF1)
  a 2-methoxy-6-(all-trans-polyprenyl)benzene-1,4-diol + S-adenosyl-L-methionine = a 5-methoxy-2-methyl-3-(all-trans-polyprenyl)benzene-1,4-diol + S-adenosyl-L-homocysteine + H(+) [RHEA:28286]
Member: 3-demethylubiquinol 3-O-methyltransferase (EC 2.1.1.64); polyprenyldihydroxybenzoate methyltransferase (EC 2.1.1.114). Genes: COQ3 (BQ2448_6761, A0A238FNG2)
  a 3-demethylubiquinol + S-adenosyl-L-methionine = a ubiquinol + S-adenosyl-L-homocysteine + H(+) [RHEA:44380]
  a 3-demethylubiquinone + S-adenosyl-L-methionine = a ubiquinone + S-adenosyl-L-homocysteine [RHEA:81215]
  a 3,4-dihydroxy-5-(all-trans-polyprenyl)benzoate + S-adenosyl-L-methionine = a 4-hydroxy-3-methoxy-5-(all-trans-polyprenyl)benzoate + S-adenosyl-L-homocysteine + H(+) [RHEA:44452]
Member: 4-hydroxybenzoate polyprenyltransferase (EC 2.5.1.39). Genes: BQ2448_2184 (A0A238FB88)
  an all-trans-polyprenyl diphosphate + 4-hydroxybenzoate = a 4-hydroxy-3-(all-trans-polyprenyl)benzoate + diphosphate [RHEA:44504]
Member: 3-demethoxyubiquinol 3-hydroxylase (EC 1.14.99.60). Genes: COQ7 (BQ2448_3936, A0A238FHX1)
  a 5-methoxy-2-methyl-3-(all-trans-polyprenyl)benzene-1,4-diol + AH2 + O2 = a 3-demethylubiquinol + A + H2O [RHEA:50908]
Member: 4-hydroxy-3-methoxy-5-polyprenylbenzoate decarboxylase (EC 4.1.1.130). Genes: COQ4 (BQ2448_2605, A0A238F8Q7)
  a 4-hydroxy-3-methoxy-5-(all-trans-polyprenyl)benzoate + H(+) = a 2-methoxy-6-(all-trans-polyprenyl)phenol + CO2 [RHEA:81179]
Member: 4-hydroxy-3-polyprenylbenzoate 5-hydroxylase (EC 1.14.15.45); 2-methoxy-6-polyprenylphenol 4-hydroxylase (EC 1.14.15.46). Genes: COQ6 (BQ2448_1923, A0A238FCN3)
  a 4-hydroxy-3-(all-trans-polyprenyl)benzoate + 2 reduced [2Fe-2S]-[ferredoxin] + O2 + 2 H(+) = a 3,4-dihydroxy-5-(all-trans-polyprenyl)benzoate + 2 oxidized [2Fe-2S]-[ferredoxin] + H2O [RHEA:81195]
  a 2-methoxy-6-(all-trans-polyprenyl)phenol + 2 reduced [2Fe-2S]-[ferredoxin] + O2 + 2 H(+) = a 2-methoxy-6-(all-trans-polyprenyl)benzene-1,4-diol + 2 oxidized [2Fe-2S]-[ferredoxin] + H2O [RHEA:81183]
